# Protein biosynthesis > ribosome biogenesis > large ribosomal subunit (LSU) > LSU processome > pre-60S ribosomal subunit nuclear assembly > ARPF2-ARRS1 assembly complex > component ARRS1

Organism: Avicennia marina
Source: MapMan bin assignment (PLAZA 5.0)

Genes assigned to this bin (1):
- MSTRG.12622

Identifier: 17.1.2.2.1.11.2
Parent bin: Protein biosynthesis > ribosome biogenesis > large ribosomal subunit (LSU) > LSU processome > pre-60S ribosomal subunit nuclear assembly > ARPF2-ARRS1 assembly complex
